One subsystem of EMBL GEMs Edaphobacter aggregans DSM 19364, a genome-scale metabolic model of Edaphobacter aggregans DSM 19364: 12 reactions and 15 genes.
The model file names no subsystems; reactions are grouped by the subsystem or pathway that their identifiers have in BiGG, VMH, KEGG or MetaCyc, so a group may be only a fragment of its pathway.

1. Aspartate kinase, EC 2.7.2.4
   L-Aspartate + ATP <=> 4-Phospho-L-aspartate + ADP  (cytosol)
   Genes: WP_035348744.1

2. L-allo-threonine dehydrogenase, EC 1.1.1.381
   L-Allo-threonine + NADP+ <=> L-2-Amino-3-oxobutanoate + H+ + NADPH  (cytosol)
   Genes: WP_035348839.1 or WP_035350061.1

3. Homoserine dehydrogenase (NADPH), EC 1.1.1.3
   L-Homoserine + NADP+ <=> L-Aspartate 4-semialdehyde + H+ + NADPH  (cytosol)
   Genes: WP_051978973.1

4. Dihydrodipicolinate synthase
   L-Aspartate 4-semialdehyde + Pyruvate => 2,3-Dihydrodipicolinate + H+ + 2 H2O  (cytosol)
   Genes: WP_035348751.1 or WP_035349270.1

5. Dihydrodipicolinate reductase (NADPH), EC 1.3.1.26
   2,3-Dihydrodipicolinate + H+ + NADPH => NADP+ + 2,3,4,5-Tetrahydrodipicolinate  (cytosol)
   Genes: WP_035348746.1

6. Tetrahydrodipicolinate succinylase, EC 2.3.1.117
   H2O + Succinyl-CoA + 2,3,4,5-Tetrahydrodipicolinate => CoA + N-Succinyl-2-L-amino-6-oxoheptanedioate  (cytosol)
   Genes: WP_035348752.1

7. Succinyldiaminopimelate transaminase, EC 2.6.1.17
   2-Oxoglutarate + N-Succinyl-LL-2,6-diaminoheptanedioate <=> L-Glutamate + N-Succinyl-2-L-amino-6-oxoheptanedioate  (cytosol)
   Genes: WP_084079872.1

8. Homoserine kinase, EC 2.7.1.39
   ATP + L-Homoserine => ADP + H+ + O-Phospho-L-homoserine  (cytosol)
   Genes: WP_035348465.1

9. Threonine synthase, EC 4.2.3.1
   H2O + O-Phospho-L-homoserine => Phosphate + L-Threonine  (cytosol)
   Genes: WP_035348466.1

10. Succinyl-diaminopimelate desuccinylase, EC 3.5.1.18
   H2O + N-Succinyl-LL-2,6-diaminoheptanedioate => LL-2,6-Diaminoheptanedioate + Succinate  (cytosol)
   Genes: WP_035346920.1 or WP_035349244.1

11. Diaminopimelate epimerase, EC 5.1.1.7
   LL-2,6-Diaminoheptanedioate <=> Meso-2,6-Diaminoheptanedioate  (cytosol)
   Genes: WP_035348796.1

12. Diaminopimelate decarboxylase, EC 4.1.1.20
   Meso-2,6-Diaminoheptanedioate + H+ => CO2 + L-Lysine  (cytosol)
   Genes: WP_035350494.1

Genes: WP_035348744.1, WP_035348839.1, WP_035350061.1, WP_035350494.1, WP_035348796.1, WP_035348746.1, WP_035348751.1, WP_035349270.1, WP_051978973.1, WP_035348465.1, WP_035346920.1, WP_035349244.1, WP_084079872.1, WP_035348752.1, WP_035348466.1

Subsystem: Threonine and Lysine Metabolism